Protein homeostasis > ubiquitin-proteasome system > ubiquitin-fold protein deconjugation > ubiquitin deconjugation > UBP deubiquitinase activities > deubiquitinase (UBP27)
Physcomitrium patens, MapMan bin assignment (PLAZA 5.0)

Identifier: 19.2.3.1.1.12
Parent bin: Protein homeostasis > ubiquitin-proteasome system > ubiquitin-fold protein deconjugation > ubiquitin deconjugation > UBP deubiquitinase activities

Genes assigned to this bin (1):
- LOC112295611 (uncharacterized LOC112295611)
